Menthyl salicylate Action Pathway (SMP0126552, PW128152)

Organism: Homo sapiens
Category: Drug Action

Summary:
Menthyl salicylate, also known as Max-freeze, is an ester of menthol and salicylic acid, therefore it is a member of the salicylates drug class (NSAIDs). It is used to relieve mild to moderate pain associated with rheumatism, arthritis, neuralgia, sprains, and strains of joints and muscles. The menthol part of the molecule dilates blood vessels while the salicylate portion provides a topical anesthetic and analgesic action on the applied area of the skin/muscle. The salicylate drugs target the prostaglandin G/H synthase-1 (COX-1) and prostaglandin G/H synthase-2 (COX-2) in the cyclooxygenase pathway. The cyclooxygenase pathway begins in the cytosol with phospholipids being converted into arachidonic acid by the action of phospholipase A2. The rest of the pathway occurs on the endoplasmic reticulum membrane, where prostaglandin G/H synthase 1 & 2 convert arachidonic acid into prostaglandin H2. Prostaglandin H2 can either be converted into thromboxane A2 via thromboxane A synthase, prostacyclin/prostaglandin I2 via prostacyclin synthase, or prostaglandin E2 via prostaglandin E synthase. COX-2 is an inducible enzyme, and during inflammation, it is responsible for prostaglandin synthesis. It leads to the formation of prostaglandin E2 which is responsible for contributing to the inflammatory response by activating immune cells and for increasing pain sensation by acting on pain fibers. Menthyl salicylate inhibits the action of COX-1 and COX-2 on the endoplasmic reticulum membrane. This reduces the formation of prostaglandin H2 and therefore, prostaglandin E2 (PGE2). The low concentration of prostaglandin E2 attenuates the effect it has on stimulating immune cells and pain fibers, consequently reducing inflammation and pain. Menthyl salicylate is administered as a topical cream, ointment, patch, gel or liquid.

Proteins:
Prostaglandin G/H synthase 1 (PTGS1, P23219); Prostaglandin G/H synthase 2 (PTGS2, P35354); Prostaglandin E synthase (PTGES, O14684); Prostacyclin synthase (PTGIS, Q16647); Thromboxane-A synthase (TBXAS1, P24557); Cytosolic phospholipase A2 (PLA2G4A, P47712)

Compounds and other labels in the diagram:
Acceptor; Arachidonic acid; Calcium; Glutathione; Inhibition; Oxygen; Prostaglandin E2; Prostaglandin G2; Prostaglandin H2; Prostaglandin I2; Prostaglandins; Reduced acceptor; Thromboxane A2; Water

Reactions among these elements:
1. Arachidonic acid + 2 Oxygen => Prostaglandin G2; enzyme: Prostaglandin G/H synthase 1 (PTGS1), Prostaglandin G/H synthase 2 (PTGS2)
2. Prostaglandin G2 => Prostaglandin H2 + Water; enzyme: Prostaglandin G/H synthase 1 (PTGS1), Prostaglandin G/H synthase 2 (PTGS2)
3. Prostaglandin H2 => Thromboxane A2; enzyme: Thromboxane-A synthase  (TBXAS1)
4. Prostaglandin H2 => Prostaglandin I2; enzyme: Prostacyclin synthase (PTGIS)
5. Prostaglandin H2 => Prostaglandin E2; enzyme: Prostaglandin E synthase (PTGES)
6. Arachidonic acid => Prostaglandin G2; enzyme: Prostaglandin G/H synthase 1 (PTGS1), Prostaglandin G/H synthase 2 (PTGS2)
7. Arachidonic acid => Prostaglandin H2; enzyme: Prostaglandin G/H synthase 1 (PTGS1), Prostaglandin G/H synthase 2 (PTGS2)

References:
PMID 29126136, PMID 10339595, PMID 9305847, PMID 10377395, PMID 10760517, PMID 8185632, PMID 11281454, PMID 11780052, PMID 1714723, PMID 1730669, PMID 7925341, PMID 1904318, PMID 1869522